UDP-alpha-D-glucuronate biosynthesis in Achromobacter animicus

Class: Nucleotide-sugar biosynthesis. Proteins placed by automatic annotation (unreviewed entries).

Sub-pathway: UDP-alpha-D-glucuronate from UDP-alpha-D-glucose
Step 1 of 1: UDP-glucose 6-dehydrogenase (EC 1.1.1.22). Genes: rkpK (LMG26690_03051, A0A6S7A1W7)
  UDP-alpha-D-glucose + 2 NAD(+) + H2O = UDP-alpha-D-glucuronate + 2 NADH + 3 H(+) [RHEA:23596]
